Erythritol degradation in Cereibacter azotoformans

Class: Carbohydrate metabolism. Proteins placed by automatic annotation (unreviewed entries).

Member: L-erythrulose-1-phosphate isomerase (EC 5.3.1.33). Genes: tpiA (C8J28_101249, A0A2T5KER3)
  L-erythrulose 1-phosphate = D-erythrulose 4-phosphate [RHEA:49588]
